A KEGG organism pathway
Organism: Bombus pascuorum (common carder bee) (Eukaryotes > Animals > Insects > Hymenoptera)
Derived from the reference map by orthology, which does not show that the pathway is active here.

Interactions and regulation (reference wiring, genes placed by orthology)
* Cbp80 binds Cbp20 and Upf1.
* Cpsf5 binds Cpsf6.
* cbc binds Pcf11.
* The complex of Fip1 + Cpsf73 + CPSF2 + CPSF1 + Clp binds the complex of Wdr33 + Wdr82 + 132905921 [PPP1C]/132907989 [PPP1C] + Ssu72.
* 132905546 [NXF] group (132905546 [NXF], 132910916 [NXF], 132910917 [NXF], 132914916 [NXF]) binds Nxt1.
* Sym binds the complex of CstF50 + CstF64 + su(f).
* Rbp6/Hrb27C/msi binds pAbp.
* eRF1 binds the complex of Upf1 + Upf2 + Upf3.
* The complex of Upf1 + Upf2 + Upf3 binds eRF3.
* eRF3 binds pAbp.
* nonC binds mts group (mts, tws, wdb, Pp2A-29B, 132906269 [PPP2R3], 132909354 [PPP2R3], 132914022 [PPP2R5]) and 132905380 [SMG7].
* nonC activates Upf1 by phosphorylation and binding.
* 132905380 [SMG7] binds Smg5 and Upf1.
* Smg5 binds Upf1.
* mts group binds Smg5 and 132905318 [SMG6].
* 132905318 [SMG6] binds Upf1.
* HBS1 binds pelo.

Genes
* Rnmt (132906947): mRNA cap guanine-N7 methyltransferase [K00565; EC 2.1.1.56]
* eRF1 (132904647): eukaryotic peptide chain release factor subunit 1 isoform X1 [K03265]
* eRF3 (132907412): eukaryotic peptide chain release factor GTP-binding subunit ERF3A [K03267]
* Pp2A-29B (132906708): serine/threonine-protein phosphatase 2A 65 kDa regulatory subunit A alpha isoform isoform X1 [K03456]
* tws (132911614): serine/threonine-protein phosphatase 2A 55 kDa regulatory subunit B alpha isoform isoform X1 [K04354]
* mts (132909564): serine/threonine-protein phosphatase 2A catalytic subunit alpha isoform [K04382; EC 3.1.3.16]
* Sym (132906889): symplekin [K06100]
* 132905921: serine/threonine-protein phosphatase PP1-beta catalytic subunit isoform X1 [K06269; EC 3.1.3.16]
* 132907989: serine/threonine-protein phosphatase alpha-2 isoform [K06269; EC 3.1.3.16]
* pelo (132904793): protein pelota [K06965]
* nonC (132913198): serine/threonine-protein kinase SMG1 isoform X1 [K08873; EC 2.7.11.1]
* 132905318: telomerase-binding protein EST1A-like isoform X1 [K11124; EC 3.1.-.-]
* Smg5 (132909508): nonsense-mediated mRNA decay factor SMG5 [K11125]
* 132906269: serine/threonine-protein phosphatase 2A regulatory subunit B'' subunit gamma-like [K11583]
* 132909354: uncharacterized protein LOC132909354 isoform X1 [K11583]
* wdb (132912794): serine/threonine-protein phosphatase 2A 56 kDa regulatory subunit epsilon isoform-like [K11584]
* 132914022: serine/threonine-protein phosphatase 2A 56 kDa regulatory subunit gamma isoform-like isoform X1 [K11584]
* Hel25E (132905780): ATP-dependent RNA helicase WM6 [K12812; EC 5.6.2.7]
* Acn (132909529): apoptotic chromatin condensation inducer in the nucleus isoform X1 [K12875]
* tsu (132913109): RNA-binding protein 8A [K12876]
* mago (132905026): protein mago nashi homolog [K12877]
* Ref1 (132907802): THO complex subunit 4 [K12881]
* Cbp80 (132907278): nuclear cap-binding protein subunit 1 [K12882]
* Cbp20 (132909582): nuclear cap-binding protein subunit 2 isoform X1 [K12883]
* 132912921: eukaryotic initiation factor 4A-III [K13025; EC 5.6.2.7]
* 132906828: RNA-binding protein FUS [K13098]
* Pnn (132909374): pinin [K13114]
* pAbp (132909136): polyadenylate-binding protein 1 [K13126]
* Srrm1 (132908761): serine/arginine repetitive matrix protein 1 isoform X1 [K13171]
* mRNA-cap (132906821): mRNA-capping enzyme [K13917; EC 2.7.7.50, 3.6.1.74]
* 132905546: nuclear RNA export factor 2-like [K14284]
* 132910916: nuclear RNA export factor 1-like [K14284]
* 132910917: nuclear RNA export factor 1-like [K14284]
* 132914916: nuclear RNA export factor 1-like [K14284]
* Nxt1 (132910700): NTF2-related export protein [K14285]
* Pym (132911520): partner of Y14 and mago [K14294]
* btz (132910042): protein CASC3-like isoform X1 [K14323]
* Bin1 (132913478): histone deacetylase complex subunit SAP18 [K14324]
* 132907301: RNA-binding protein with serine-rich domain 1-A-like [K14325]
* Upf1 (132907158): regulator of nonsense transcripts 1 [K14326; EC 5.6.2.5, 5.6.2.3]
* Upf2 (132908179): regulator of nonsense transcripts 2 [K14327]
* Upf3 (132909298): regulator of nonsense transcripts 3A-like [K14328]
* hrg (132910301): poly(A) polymerase type 3 [K14376; EC 2.7.7.19]
* Pabp2 (132916474): polyadenylate-binding protein 2-B [K14396]
* Cpsf5 (132916611): cleavage and polyadenylation specificity factor subunit 5 [K14397]
* Cpsf6 (132909373): cleavage and polyadenylation specificity factor subunit 6 isoform X1 [K14398]
* cbc (132914534): protein CLP1 homolog [K14399; EC 2.7.1.78]
* Pcf11 (132908241): uncharacterized protein LOC132908241 isoform X1 [K14400]
* CPSF1 (132908174): cleavage and polyadenylation specificity factor subunit 1 [K14401]
* CPSF2 (132912403): probable cleavage and polyadenylation specificity factor subunit 2 [K14402]
* Cpsf73 (132911243): cleavage and polyadenylation specificity factor 73 [K14403; EC 3.1.27.-]
* Clp (132909145): cleavage and polyadenylation specificity factor subunit 4 [K14404]
* Fip1 (132908770): pre-mRNA 3'-end-processing factor FIP1 [K14405]
* CstF50 (132915481): cleavage stimulation factor subunit 1 [K14406]
* CstF64 (132906582): cleavage stimulation factor subunit 2 isoform X1 [K14407]
* su(f) (132915506): protein suppressor of forked [K14408]
* 132905380: nonsense-mediated mRNA decay factor SMG7-like [K14409]
* Rbp6 (132908201): RNA-binding protein Musashi homolog Rbp6 isoform X1 [K14411]
* Hrb27C (132911260): heterogeneous nuclear ribonucleoprotein 27C-like isoform X1 [K14411]
* msi (132913968): RNA-binding protein Musashi homolog 2 isoform X1 [K14411]
* HBS1 (132916259): protein HBS1 isoform X1 [K14416]
* Wdr82 (132905785): WD repeat-containing protein 82 [K14962]
* Wdr33 (132914297): uncharacterized protein LOC132914297 [K15542]
* Ssu72 (132914327): RNA polymerase II subunit A C-terminal domain phosphatase SSU72 [K15544; EC 3.1.3.16]
* Dbp80 (132910909): DEAD-box helicase Dbp80 [K18655; EC 5.6.2.7]
* Gle1 (132905943): mRNA export factor Gle1 [K18723]
* TBPH (132914665): TAR DNA-binding protein 43 isoform X1 [K23600]

Name of this pathway: mRNA surveillance pathway - Bombus pascuorum (common carder bee)
KEGG pathway bpas03015
Class: Genetic Information Processing > Translation
